Protein neddylation in Hymenolepis diminuta

Class: Protein modification. Proteins placed by automatic annotation (unreviewed entries).

Other members. Genes: WMSIL1_LOCUS10993 (A0A564YZ61), WMSIL1_LOCUS14439 (A0A564ZBE3)
